RNA biosynthesis > transcriptional regulation > transcriptional co-regulator (Pirin)
Zea mays, MapMan bin assignment (PLAZA 5.0)

Identifier: 15.5.54
Parent bin: RNA biosynthesis > transcriptional regulation

Genes assigned to this bin (5):
- LOC100192968 (Pirin-like protein 2)
- LOC100217274 (Pirin-like protein 2)
- LOC100284285 (pirin-like protein)
- LOC103639992 (pirin-like protein pseudogene)
- PIRL_1
